Organism: Oryza alta
Source: MapMan bin assignment (PLAZA 5.0)

Genes assigned to this bin (2):
- GWHGAZTO065866
- GWHGAZTO014382

MapMan bin: Amino acid metabolism > degradation > branched-chain amino acid > branched-chain alpha-keto acid dehydrogenase complex > E1 2-oxoisovalerate dehydrogenase subcomplex > subunit alpha
Identifier: 4.2.7.2.1.1
Parent bin: Amino acid metabolism > degradation > branched-chain amino acid > branched-chain alpha-keto acid dehydrogenase complex > E1 2-oxoisovalerate dehydrogenase subcomplex
